Methylglyoxal Metabolism in Pseudorhodobacter psychrotolerans PAMC 27389
Subsystem of EMBL GEMs Pseudorhodobacter psychrotolerans PAMC 27389, a genome-scale metabolic model of Pseudorhodobacter psychrotolerans PAMC 27389. It holds 5 reactions and 5 genes.
The model file names no subsystems; reactions are grouped by the subsystem or pathway that their identifiers have in BiGG, VMH, KEGG or MetaCyc, so a group may be only a fragment of its pathway.

1. Lacaldehyde reductase (R-propane-1,2-diol forming) (LCARR), EC 1.1.1.77
   H+ + D-Lactaldehyde + NADH <=> (R)-Propane-1,2-diol + NAD+  (cytosol)
   Genes: WP_054007107.1

2. Methylglyoxal synthase (MGSA), EC 4.2.3.3
   Dihydroxyacetone phosphate => Methylglyoxal + Phosphate  (cytosol)
   Genes: none (spontaneous)

3. Aldose reductase (methylglyoxal) (ALR2), EC 1.1.1.-
   H+ + Methylglyoxal + NADPH => Acetol + NADP+  (cytosol)
   Genes: WP_054006783.1

4. Lactoylglutathione lyase (LGTHL), EC 4.4.1.5
   Reduced glutathione + Methylglyoxal => (R)-S-Lactoylglutathione  (cytosol)
   Genes: WP_054008024.1

5. Hydroxyacylglutathione hydrolase (GLYOX), EC 3.1.2.6
   H2O + (R)-S-Lactoylglutathione => Reduced glutathione + H+ + D-Lactate  (cytosol)
   Genes: WP_054004747.1 or WP_054004780.1

Genes: WP_054006783.1, WP_054004747.1, WP_054004780.1, WP_054007107.1, WP_054008024.1